A KEGG organism pathway
Organism: Streptomyces roseicoloratus (Prokaryotes > Bacteria > Actinomycetota > Streptomyces)
Derived from the reference map by orthology, which does not show that the pathway is active here.

## Genes
* RGF97_16390: peptidylprolyl isomerase [K03767; EC 5.2.1.8]

The pathway described above: Viral life cycle - HIV-1 - Streptomyces roseicoloratus
KEGG pathway sroc03250
Class: Genetic Information Processing > Information processing in viruses
